Organism: Ovis aries

Ligands in cell-cell communication lists:
- [this receptor]: listed by ConnectomeDB2025; inferred from the human pair; PMID 11590190, 24743304, 11520797, 15905509, 35141051

Receptor: ENSOARG00020019378